Transport, Outer Membrane Porin in Paucisalibacillus globulus DSM 18846
Subsystem of EMBL GEMs Paucisalibacillus globulus DSM 18846, a genome-scale metabolic model of Paucisalibacillus globulus DSM 18846. It holds 70 reactions and 3 genes.
The model file names no subsystems; reactions are grouped by the subsystem or pathway that their identifiers have in BiGG, VMH, KEGG or MetaCyc, so a group may be only a fragment of its pathway.

- 2',3'-Cyclic AMP [extracellular space] <-> 2',3'-Cyclic AMP [periplasm]. 23cAMP transport via diffusion (extracellular to periplasm), no gene assigned.
- 2',3'-Cyclic CMP [extracellular space] <-> 2',3'-Cyclic CMP [periplasm]. 23cCMP transport via diffusion (extracellular to periplasm), no gene assigned.
- 2',3'-Cyclic GMP [extracellular space] <-> 2',3'-Cyclic GMP [periplasm]. 23cGMP transport via diffusion (extracellular to periplasm), no gene assigned.
- 2',3'-Cyclic UMP [extracellular space] <-> 2',3'-Cyclic UMP [periplasm]. 23cUMP transport via diffusion (extracellular to periplasm), no gene assigned.
- L-alanine-D-glutamate-meso-2,6-diaminoheptanedioate [extracellular space] <-> L-alanine-D-glutamate-meso-2,6-diaminoheptanedioate [periplasm]. LalaDgluMdap (tripeptide) transport via diffusion (extracellular to periplasm), no gene assigned.
- L-alanine-D-glutamate-meso-2,6-diaminoheptanedioate-D-alanine [extracellular space] <-> L-alanine-D-glutamate-meso-2,6-diaminoheptanedioate-D-alanine [periplasm]. LalaDgluMdapDala (pentapeptide) transport via diffusion (extracellular to periplasm), no gene assigned.
- Acetoacetate [extracellular space] <-> Acetoacetate [periplasm]. Acetoacetate transport via diffusion (extracellular to periplasm), no gene assigned.
- N-Acetyl-D-glucosamine [extracellular space] <-> N-Acetyl-D-glucosamine [periplasm]. N-Acetyl-D-glucosamine transport via diffusion (extracellular to periplasm), no gene assigned.
- Acetate [extracellular space] <-> Acetate [periplasm]. Acetate transport via diffusion (extracellular to periplasm), encoded by WP_026907505.1 or WP_051359564.1.
- N-Acetyl-D-glucosamine(anhydrous)N-Acetylmuramic acid [extracellular space] <-> N-Acetyl-D-glucosamine(anhydrous)N-Acetylmuramic acid [periplasm]. GlcNAc-anhMurNAc transport via diffusion (extracellular to periplasm), no gene assigned.
- L-Arginine [extracellular space] <-> L-Arginine [periplasm]. L-arginine transport via diffusion (extracellular to periplasm), no gene assigned.
- L-Aspartate [extracellular space] <-> L-Aspartate [periplasm]. L-aspartate transport via diffusion (extracellular to periplasm), no gene assigned.
- Butyrate (n-C4:0) [extracellular space] <-> Butyrate (n-C4:0) [periplasm]. Butyrate transport via diffusion (extracellular to periplasm), encoded by WP_026907505.1 or WP_051359564.1.
- Calcium [extracellular space] <-> Calcium [periplasm]. Calcium (Ca+2) transport via diffusion (extracellular to periplasm) (EC 3.6.3.8), encoded by WP_026907505.1 or WP_051359564.1.
- Cadmium [extracellular space] <-> Cadmium [periplasm]. Cadmium (Cd+2) transport via diffusion (extracellular to periplasm), encoded by WP_026907505.1 or WP_051359564.1.
- Cys-Gly [extracellular space] <-> Cys-Gly [periplasm]. L-Cysteinylglycine transport via diffusion (extracellular to periplasm), no gene assigned.
- Chloride [extracellular space] <-> Chloride [periplasm]. Chloride (Cl-1) transport via diffusion (extracellular to periplasm), encoded by WP_026907505.1 or WP_051359564.1.
- CO2 [extracellular space] <-> CO2 [periplasm]. CO2 transport via diffusion (extracellular to periplasm), encoded by WP_026907505.1 or WP_051359564.1.
- Co2+ [extracellular space] <-> Co2+ [periplasm]. Cobalt (Co+2) transport via diffusion (extracellular to periplasm), encoded by WP_026907505.1 or WP_051359564.1.
- L-Carnitine [extracellular space] <-> L-Carnitine [periplasm]. L-carnitine transport via diffusion (extracellular to periplasm), no gene assigned.
- Cu2+ [extracellular space] <-> Cu2+ [periplasm]. Copper (Cu+2) transport via diffusion (extracellular to periplasm), encoded by WP_026907505.1 or WP_051359564.1.
- Cu+ [extracellular space] <-> Cu+ [periplasm]. Copper (Cu+1) transport via diffusion (extracellular to periplasm), encoded by WP_026907505.1 or WP_051359564.1.
- L-Cysteine [extracellular space] <-> L-Cysteine [periplasm]. L-cysteine transport via diffusion (extracellular to periplasm), no gene assigned.
- D-Alanine [extracellular space] <-> D-Alanine [periplasm]. D-Alanine transport via diffusion (extracellular to periplasm), no gene assigned.
- DAMP [extracellular space] <-> DAMP [periplasm]. DAMP transport via diffusion (extracellular to periplasm), no gene assigned.
- Decanoate (n-C10:0) [extracellular space] <-> Decanoate (n-C10:0) [periplasm]. Decanoate transport via diffusion (extracellular to periplasm), no gene assigned.
- DCMP [extracellular space] <-> DCMP [periplasm]. DCMP transport via diffusion (extracellular to periplasm), no gene assigned.
- Ethanol [extracellular space] <-> Ethanol [periplasm]. Ethanol transport via diffusion (extracellular to periplasm), encoded by WP_026907505.1 or WP_051359564.1.
- Fe2+ [extracellular space] <-> Fe2+ [periplasm]. Iron (II) transport via diffusion (extracellular to periplasm), encoded by WP_026907505.1 or WP_051359564.1.
- Fe3+ [extracellular space] <-> Fe3+ [periplasm]. Iron (III) transport via diffusion (extracellular to periplasm), encoded by WP_026907505.1 or WP_051359564.1.
- Formate [extracellular space] <-> Formate [periplasm]. Formate transport via diffusion (extracellular to periplasm), encoded by WP_026907505.1 or WP_051359564.1.
- D-Glucose [extracellular space] <-> D-Glucose [periplasm]. Glucose transport via diffusion (extracellular to periplasm), no gene assigned.
- D-Glucuronate [extracellular space] <-> D-Glucuronate [periplasm]. D-glucuronat transport via diffusion (extracellular to periplasm), encoded by WP_026907505.1 or WP_051359564.1.
- Glycerol [extracellular space] <-> Glycerol [periplasm]. Glycerol transport via diffusion (extracellular to periplasm), encoded by WP_026907505.1 or WP_051359564.1.
- Guanosine [extracellular space] <-> Guanosine [periplasm]. Guanosine transport via diffusion (extracellular to periplasm), no gene assigned.
- H2O [extracellular space] <-> H2O [periplasm]. H2O transport via diffusion (extracellular to periplasm), encoded by WP_026905845.1 or WP_026907505.1 or WP_051359564.1 (can also be spontaneous).
- H2 [extracellular space] <-> H2 [periplasm]. Hydrogen transport via diffusion (extracellular to periplasm), encoded by WP_026907505.1 or WP_051359564.1.
- L-Histidine [extracellular space] <-> L-Histidine [periplasm]. L-histidine transport via diffusion (extracellular to periplasm), no gene assigned.
- H+ [extracellular space] <-> H+ [periplasm]. Proton transport via diffusion (extracellular to periplasm), encoded by WP_026907505.1 or WP_051359564.1.
- Hypoxanthine [extracellular space] <-> Hypoxanthine [periplasm]. Hypoxanthine transport via diffusion (extracellular to periplasm), encoded by WP_026907505.1 or WP_051359564.1.
- L-Isoleucine [extracellular space] <-> L-Isoleucine [periplasm]. L-isoleucine transport via diffusion (extracellular to periplasm), encoded by WP_026907505.1 or WP_051359564.1.
- Potassium [extracellular space] <-> Potassium [periplasm]. Potassium transport via diffusion (extracellular to periplasm), encoded by WP_026907505.1 or WP_051359564.1.
- L-Leucine [extracellular space] <-> L-Leucine [periplasm]. L-leucine transport via diffusion (extracellular to periplasm), encoded by WP_026907505.1 or WP_051359564.1.
- L-Lysine [extracellular space] <-> L-Lysine [periplasm]. L-lysine transport via diffusion (extracellular to periplasm), encoded by WP_026907505.1 or WP_051359564.1.
- Melibiose [extracellular space] <-> Melibiose [periplasm]. Melibiose transport via diffusion (extracellular to periplasm), no gene assigned.
- Methanol [extracellular space] <-> Methanol [periplasm]. Methanol transport via diffusion (extracellular to periplasm), encoded by WP_026907505.1 or WP_051359564.1.
- Magnesium [extracellular space] <-> Magnesium [periplasm]. Magnesium (Mg+2) transport via diffusion (extracellular to periplasm), encoded by WP_026907505.1 or WP_051359564.1.
- Mn2+ [extracellular space] <-> Mn2+ [periplasm]. Manganese (Mn+2) transport via diffusion (extracellular to periplasm), encoded by WP_026907505.1 or WP_051359564.1.
- Molybdate [extracellular space] <-> Molybdate [periplasm]. Molybdate transport via diffusion (extracellular to periplasm), encoded by WP_026907505.1 or WP_051359564.1.
- Sodium [extracellular space] <-> Sodium [periplasm]. Sodium transport via diffusion (extracellular to periplasm), encoded by WP_026907505.1 or WP_051359564.1.
- Ammonium [extracellular space] <-> Ammonium [periplasm]. Ammonia transport via diffusion (extracellular to periplasm), encoded by WP_026907505.1 or WP_051359564.1 (can also be spontaneous).
- Nickel [extracellular space] <-> Nickel [periplasm]. Nickel transport via diffusion (extracellular to periplasm), encoded by WP_026907505.1 or WP_051359564.1.
- Nitrite [extracellular space] <-> Nitrite [periplasm]. Nitrite transport via diffusion (extracellular to periplasm), encoded by WP_026907505.1 or WP_051359564.1.
- Nitrate [extracellular space] <-> Nitrate [periplasm]. Nitrate transport via diffusion (extracellular to periplasm), encoded by WP_026907505.1 or WP_051359564.1.
- Octanoate (n-C8:0) [extracellular space] <-> Octanoate (n-C8:0) [periplasm]. Octanoate transport via diffusion (extracellular to periplasm), no gene assigned.
- Phosphate [extracellular space] <-> Phosphate [periplasm]. Phosphate transport via diffusion (extracellular to periplasm), encoded by WP_026907505.1 or WP_051359564.1.
- (R)-Pantothenate [extracellular space] <-> (R)-Pantothenate [periplasm]. Pantothenate transport via diffusion (extracellular to periplasm), no gene assigned.
- Propionate (n-C3:0) [extracellular space] <-> Propionate (n-C3:0) [periplasm]. Propionate transport via diffusion, encoded by WP_026907505.1 or WP_051359564.1.
- Putrescine [extracellular space] <-> Putrescine [periplasm]. Putrescine transport via diffusion (extracellular to periplasm), no gene assigned.
- Pyruvate [extracellular space] <-> Pyruvate [periplasm]. Pyruvate transport via diffusion (extracellular to periplasm), encoded by WP_026907505.1 or WP_051359564.1.
- D-Ribose [extracellular space] <-> D-Ribose [periplasm]. Ribose transport via diffusion (extracellular to periplasm), no gene assigned.
- L-Serine [extracellular space] <-> L-Serine [periplasm]. L-serine transport via diffusion (extracellular to periplasm), no gene assigned.
- Sulfate [extracellular space] <-> Sulfate [periplasm]. Sulfate transport via diffusion (extracellular to periplasm), encoded by WP_026907505.1 or WP_051359564.1.
- Sucrose [extracellular space] <-> Sucrose [periplasm]. Sucrose transport transport via diffusion (extracellular to periplasm), no gene assigned.
- Taurine [extracellular space] <-> Taurine [periplasm]. Taurine transport via diffusion (extracellular to periplasm), encoded by WP_026907505.1 or WP_051359564.1.
- L-Threonine [extracellular space] <-> L-Threonine [periplasm]. L-threonine transport via diffusion (extracellular to periplasm), no gene assigned.
- UMP [extracellular space] <-> UMP [periplasm]. UMP transport via diffusion (extracellular to periplasm), no gene assigned.
- Uracil [extracellular space] <-> Uracil [periplasm]. Uracil transport via diffusion (extracellular to periplasm), no gene assigned.
- L-Valine [extracellular space] <-> L-Valine [periplasm]. L-valine transport via diffusion (extracellular to periplasm), encoded by WP_026907505.1 or WP_051359564.1.
- Zinc [extracellular space] <-> Zinc [periplasm]. Zinc (Zn+2) transport via diffusion (extracellular to periplasm), encoded by WP_026907505.1 or WP_051359564.1.